# Sedimentibacter sp. LTW-03

Carbohydrate-active enzymes of this genome, by CAZy family (locus or protein name [GenBank protein]).
Taxonomy ID: 3453406
Lineage: cellular organisms; Bacteria; Bacillati; Bacillota; Tissierellia; Tissierellia incertae sedis; Sedimentibacter; unclassified Sedimentibacter
Glycoside Hydrolases (GH) in 15 proteins; GlycosylTransferases (GT) in 14 proteins; Carbohydrate Esterases (CE) in 2 proteins; Carbohydrate-Binding Modules (CBM) in 10 proteins

GH3
  ACS3UD_10570 [XYW76154.1]
GH13
  ACS3UD_12460 [XYW76498.1]
GH18
  ACS3UD_16505 [XYW77267.1]
  ACS3UD_08645 [XYW79050.1]
GH23
  ACS3UD_03630 [XYW78126.1]
GH26
  ACS3UD_02245 [XYW77875.1]
GH73
  ACS3UD_14585 [XYW76902.1]
GH77
  ACS3UD_12465 (MalQ) [XYW76499.1]
GH190
  ACS3UD_02670 [XYW77957.1]
  ACS3UD_02680 [XYW77959.1]
  ACS3UD_08670 [XYW79055.1]
  ACS3UD_15240 [XYW77029.1]
GT2
  ACS3UD_07910 [XYW79172.1]
GT4
  ACS3UD_12970 [XYW76598.1]
  ACS3UD_12990 [XYW76602.1]
GT5
  ACS3UD_12450 [XYW76496.1]
GT8
  ACS3UD_08120 (fragment) [XYW78947.1]
GT26
  ACS3UD_08250 [XYW78972.1]
GT28
  ACS3UD_06695 [XYW78673.1]
  ACS3UD_11590 (fragment) [XYW76336.1]
  ACS3UD_02580 (MurG) [XYW77939.1]
GT35
  ACS3UD_12455 [XYW76497.1]
GT51
  ACS3UD_04080 [XYW78171.1]
GT119
  ACS3UD_02575 (FtsW) [XYW77938.1]
  ACS3UD_07700 (RodA) [XYW78867.1]
GT122
  ACS3UD_12965 [XYW76597.1]
CE4
  ACS3UD_05870 [XYW78518.1]
  ACS3UD_07595 (PdaA) [XYW78847.1]
CBM48+GH13
  ACS3UD_12435 (GlgB) [XYW76493.1]
CBM50
  ACS3UD_12830 [XYW76570.1]
  ACS3UD_10690 (fragment) [XYW76177.1]
  ACS3UD_16755 [XYW77316.1]
  ACS3UD_09735 [XYW75992.1]
CBM50+CBM50
  ACS3UD_04930 [XYW78337.1]
CBM50+CBM50+CBM50+CBM50
  ACS3UD_06100 [XYW78563.1]
CBM50+CBM50+GH18
  ACS3UD_17215 [XYW77405.1]
  ACS3UD_04300 [XYW78214.1]
CBM54
  ACS3UD_11680 [XYW76353.1]